Lipoprotein biosynthesis (N-acyl transfer) in Diaphorobacter aerolatus

Class: Protein modification. Proteins placed by automatic annotation (unreviewed entries).

Member: apolipoprotein N-acyltransferase (EC 2.3.1.269). Genes: lnt (H9K75_09085, A0A7H0GQA7)
  N-terminal S-1,2-diacyl-sn-glyceryl-L-cysteinyl-[lipoprotein] + a glycerophospholipid = N-acyl-S-1,2-diacyl-sn-glyceryl-L-cysteinyl-[lipoprotein] + a 2-acyl-sn-glycero-3-phospholipid + H(+) [RHEA:48228]
